Pathway: IL-17 signaling pathway - Bison bison bison (American bison)
KEGG pathway bbis04657
Organism: Bison bison bison (American bison) (Eukaryotes > Animals > Mammals > Artiodactyla)
Projected from a reference pathway through KEGG orthologs, so not all of it need apply to this organism.
Class: Organismal Systems > Immune system

[Interactions and regulation (reference wiring, genes placed by orthology)]
* IL25 activates the complex of IL17RA + IL17RB.
* The complex of IL17RA + IL17RB activates TRADD and the complex of TRAF6 + TRAF3IP2.
* TRADD activates FADD.
* FADD activates CASP3/CASP8.
* The complex of TRAF6 + TRAF3IP2 indirectly activates NFKB1/RELA and FOS group (FOS, FOSB, JUN, FOSL1).
* FOS group induces expression of IL4, IL5, IL13, CCL17 and 105003995 [CCL11].
* NFKB1/RELA induces expression of IL4, IL5, IL13, CCL17 and 105003995 [CCL11].
* TRAF3IP2 activates IL17A and IL17RA.
* IL17A activates the complex of IL17RA + IL17RC.
* The complex of IL17RA + IL17RC indirectly activates MAPK3/104995620 [ERK] and GSK3B.
* The complex of IL17RA + IL17RC binds TRAF3IP2.
* TRAF3IP2 activates the complex of TRAF5 + TRAF2.
* TRAF3IP2 activates TRAF6 by ubiquitination.
* TRAF6 activates the complex of MAP3K7 + TAB3 + TAB2.
* TRAF6 indirectly activates MAPK12 group (MAPK12, MAPK11, MAPK14, MAPK13, MAPK9, MAPK10, MAPK8, MAPK3, MAPK6, MAPK4, MAPK7, MAPK15, 104995620 [ERK]).
* The complex of MAP3K7 + TAB3 + TAB2 activates the complex of IKBKB + CHUK by phosphorylation.
* The complex of IKBKB + CHUK phosphorylates NFKBIA.
* MAPK12 group activates FOS group.
* FOS group induces expression of 104987311 [CXCL1_2_3]/104987339 [CXCL1_2_3], CXCL5, 104987314 [IL8]/104987320 [IL8], CXCL10, 105003994 [CCL2], CCL20, IL6, TNF, PTGS2, CSF3, CSF2, MUC5B, 105000135 [S100A7]/105001257 [S100A7], S100A8, S100A9, LCN2, MMP1, MMP3, MMP9 and MMP13.
* The complex of TRAF5 + TRAF2 activates ELAVL1.
* The complex of TRAF5 + TRAF2 inhibits SRSF1.
* TRAF3 inhibits the complex of IL17RA + IL17RC.
* The complex of TNFAIP3 + ANAPC5 inhibits TRAF6.
* The complex of TNFAIP3 + ANAPC5 binds the complex of IL17RA + IL17RC.
* TBK1 inhibits TRAF3IP2 by phosphorylation.
* NFKB1/RELA induces expression of 104987311 [CXCL1_2_3]/104987339 [CXCL1_2_3], CXCL5, 104987314 [IL8]/104987320 [IL8], CXCL10, 105003994 [CCL2], CCL20, IL6, TNF, PTGS2, CSF3, CSF2, MUC5B, 105000135 [S100A7]/105001257 [S100A7], S100A8, S100A9, LCN2, MMP1, MMP3, MMP9 and MMP13.
* NFKB1/RELA dissociates from NFKBIA.
* IL17F activates the complex of IL17RA + IL17RC.
* TRAF4 inhibits TRAF3IP2.
* IKBKE activates TRAF3IP2 by phosphorylation.
* USP25 inhibits TRAF6 and the complex of TRAF5 + TRAF2.
* IL17C activates the complex of IL17RA + IL17RE.
* The complex of IL17RA + IL17RE activates the complex of TRAF6 + TRAF3IP2.
* The complex of TRAF6 + TRAF3IP2 indirectly activates NFKB1/RELA and FOS group.
* FOS group induces expression of IL1B and IFNG.
* NFKB1/RELA induces expression of IL1B and IFNG.
* IL17B activates IL17RB.
* IL17RB activates the complex of TRAF6 + TRAF3IP2.
* The complex of TRAF6 + TRAF3IP2 indirectly activates NFKB1/RELA and FOS group.

[Genes]
* MMP1 (104987807): interstitial collagenase [K01388; EC 3.4.24.7]
* MMP3 (104987808): stromelysin-1 [K01394; EC 3.4.24.17]
* MMP9 (104985049): matrix metalloproteinase-9 [K01403; EC 3.4.24.35]
* CASP3 (104985538): caspase-3 [K02187; EC 3.4.22.56]
* FADD (104986928): LOW QUALITY PROTEIN: FAS-associated death domain protein [K02373]
* NFKB1 (104994637): nuclear factor NF-kappa-B p105 subunit isoform X1 [K02580]
* GSK3B (104992483): glycogen synthase kinase-3 beta isoform X1 [K03083; EC 2.7.11.26]
* TNF (104983770): tumor necrosis factor isoform X1 [K03156]
* TRADD (104996716): tumor necrosis factor receptor type 1-associated DEATH domain protein [K03171]
* TRAF2 (104982944): TNF receptor-associated factor 2 [K03173; EC 2.3.2.27]
* TRAF3 (104996935): TNF receptor-associated factor 3 [K03174]
* TRAF6 (104982477): TNF receptor-associated factor 6 [K03175; EC 2.3.2.27]
* ANAPC5 (104989618): anaphase-promoting complex subunit 5 isoform X1 [K03352]
* HSP90AA1 (104996944): heat shock protein HSP 90-alpha [K04079]
* HSP90AB1 (105005197): heat shock protein HSP 90-beta [K04079]
* MAPK3 (104986748): mitogen-activated protein kinase 3 [K04371; EC 2.7.11.24]
* 104995620: mitogen-activated protein kinase 1 [K04371; EC 2.7.11.24]
* FOS (105000057): proto-oncogene c-Fos [K04379]
* CASP8 (105003655): caspase-8 [K04398; EC 3.4.22.61]
* TAB2 (105004816): TGF-beta-activated kinase 1 and MAP3K7-binding protein 2 [K04404]
* MAP3K7 (104984790): mitogen-activated protein kinase kinase kinase 7 isoform X1 [K04427; EC 2.7.11.25]
* MAPK9 (104981526): mitogen-activated protein kinase 9 isoform X1 [K04440; EC 2.7.11.24]
* MAPK10 (104992939): mitogen-activated protein kinase 10 isoform X1 [K04440; EC 2.7.11.24]
* MAPK8 (104998999): mitogen-activated protein kinase 8 isoform X1 [K04440; EC 2.7.11.24]
* MAPK12 (104981967): mitogen-activated protein kinase 12 [K04441; EC 2.7.11.24]
* MAPK11 (104981977): mitogen-activated protein kinase 11 [K04441; EC 2.7.11.24]
* MAPK14 (104994938): mitogen-activated protein kinase 14 isoform X1 [K04441; EC 2.7.11.24]
* MAPK13 (104994939): mitogen-activated protein kinase 13 [K04441; EC 2.7.11.24]
* JUN (105000175): transcription factor AP-1 [K04448]
* MAPK7 (104990859): mitogen-activated protein kinase 7 [K04464; EC 2.7.11.24]
* CHUK (105002719): inhibitor of nuclear factor kappa-B kinase subunit alpha isoform X1 [K04467; EC 2.7.11.10]
* FOSL1 (104987017): fos-related antigen 1 [K04502]
* IL1B (104984411): interleukin-1 beta [K04519]
* IFNG (104989779): interferon gamma [K04687]
* NFKBIA (104985237): NF-kappa-B inhibitor alpha [K04734]
* RELA (104987029): transcription factor p65 [K04735]
* IL17RA (104992359): interleukin-17 receptor A [K05164]
* IL17RB (104997110): interleukin-17 receptor B isoform X1 [K05165]
* IL17RC (104990139): interleukin-17 receptor C isoform X1 [K05166]
* IL17RE (104990137): interleukin-17 receptor E isoform X1 [K05168]
* IL6 (104987936): interleukin-6 [K05405]
* TBK1 (104989798): serine/threonine-protein kinase TBK1 [K05410; EC 2.7.11.10]
* CSF3 (104990519): granulocyte colony-stimulating factor isoform X1 [K05423]
* CSF2 (105005554): granulocyte-macrophage colony-stimulating factor [K05427]
* IL5 (105005561): interleukin-5 [K05428]
* IL4 (105005564): interleukin-4 [K05430]
* IL13 (105005563): interleukin-13 [K05435]
* IL17A (105005148): interleukin-17A [K05489]
* IL17B (104996299): interleukin-17B isoform X1 [K05490]
* IL17C (104991499): interleukin-17C [K05491]
* IL17D (104996853): interleukin-17D [K05492]
* IL25 (104982009): interleukin-25 [K05493]
* IL17F (105005146): interleukin-17F [K05494]
* 104987311: C-X-C motif chemokine 1/2/3 [K05505]
* 104987339: C-X-C motif chemokine 1/2/3 [K05505]
* CXCL5 (104987318): C-X-C motif chemokine 5 [K05506]
* MAPK6 (104986262): mitogen-activated protein kinase 6 [K06855; EC 2.7.11.24]
* MAPK4 (104995813): mitogen-activated protein kinase 4 [K06855; EC 2.7.11.24]
* IKBKB (104993223): inhibitor of nuclear factor kappa-B kinase subunit beta isoform X1 [K07209; EC 2.7.11.10]
* IKBKE (104998823): inhibitor of nuclear factor kappa-B kinase subunit epsilon isoform X1 [K07211; EC 2.7.11.10]
* MMP13 (104987811): matrix metalloproteinase-13 (collagenase 3) [K07994; EC 3.4.24.-]
* FOSB (104997699): protein fosB [K09029]
* HSP90B1 (104998313): endoplasmin [K09487]
* TRAF4 (105003942): TNF receptor-associated factor 4 [K09848]
* TRAF5 (104984231): TNF receptor-associated factor 5 [K09849]
* 104987314: interleukin 8 [K10030]
* 104987320: interleukin 8 [K10030]
* USP25 (104983752): ubiquitin carboxyl-terminal hydrolase 25 isoform X1 [K11849; EC 3.4.19.12]
* TNFAIP3 (104991664): tumor necrosis factor alpha-induced protein 3 [K11859; EC 3.4.19.12]
* PTGS2 (104998056): prostaglandin G/H synthase 2 [K11987; EC 1.14.99.1]
* CXCL10 (104987293): C-X-C motif chemokine 10 [K12671]
* TAB3 (104987008): TGF-beta-activated kinase 1 and MAP3K7-binding protein 3 [K12793]
* SRSF1 (104997927): serine\/arginine-rich splicing factor 1 [K12890]
* ELAVL1 (104979760): ELAV-like protein 1 [K13088]
* MUC5B (104987041): mucin-5 [K13908]
* 105003994: C-C motif chemokine 2 [K14624]
* CCL20 (104986444): C-C motif chemokine 20 isoform X1 [K14625]
* 105003995: C-C motif chemokine 11 [K16597]
* MAPK15 (104984089): mitogen-activated protein kinase 15 [K19603; EC 2.7.11.24]
* CCL17 (105004304): C-C motif chemokine 17 [K21083]
* TRAF3IP2 (105000639): adaptor protein CIKS [K21124]
* 105000135: protein S100-A7 [K21126]
* 105001257: protein S100-A7-like [K21126]
* S100A8 (105001258): protein S100-A8 [K21127]
* S100A9 (105001261): protein S100-A9 [K21128]
* LCN2 (105000830): lipocalin 2 [K21129]
